Fatty acid oxidation in Parabacteroides distasonis ERR1022415
Subsystem of AGORA2 Parabacteroides distasonis ERR1022415, a genome-scale metabolic model of Parabacteroides distasonis ERR1022415, version 2.01. It holds 3 reactions and 9 genes.
Reactions are grouped by the subsystem they have in other AGORA2 strains.

1. Acetyl Coenzyme A Carboxylase (ACCOAC), EC 6.4.1.2
   Acetyl-CoA + ATP + Bicarbonate -> ADP + H+ + Malonyl-CoA + phosphate  (cytoplasm)
   Genes: ERR1022415.contigs.RAST.CDS.3064 or ERR1022415.contigs.RAST.CDS.4124

2. Malonyl Coenzyme A-Acp Transacylase (MCOATA), EC 2.3.1.85
   acyl carrier protein + Malonyl-CoA <-> CoA + Malonyl-[acyl-carrier protein]  (cytoplasm)
   Genes: ERR1022415.contigs.RAST.CDS.2494

3. Acetyl Coenzyme A Acp Transacylase (ACOATA), EC 2.3.1.38
   acyl carrier protein + Acetyl-CoA <-> Acetyl-ACP + CoA  (cytoplasm)
   Genes: ERR1022415.contigs.RAST.CDS.1463 and (ERR1022415.contigs.RAST.CDS.1596 or ERR1022415.contigs.RAST.CDS.2951 or ERR1022415.contigs.RAST.CDS.3433 or ERR1022415.contigs.RAST.CDS.2953 or ERR1022415.contigs.RAST.CDS.3970)